Glycolysis in Aequorivita soesokkakensis

Class: Carbohydrate degradation. Proteins placed by automatic annotation (unreviewed entries).

Sub-pathway: D-glyceraldehyde 3-phosphate and glycerone phosphate from D-glucose
Step 2 of 4: glucose-6-phosphate isomerase (EC 5.3.1.9). Genes: pgi (A7A78_10240, A0A1A9LFE4)
  alpha-D-glucose 6-phosphate = beta-D-fructose 6-phosphate [RHEA:11816]
Step 3 of 4: 6-phosphofructokinase (EC 2.7.1.11). Genes: pfkA (A7A78_10255, A0A1A9LFK5)
  beta-D-fructose 6-phosphate + ATP = beta-D-fructose 1,6-bisphosphate + ADP + H(+) [RHEA:16109]
Step 4 of 4: fructose-bisphosphate aldolase (EC 4.1.2.13). Genes: A7A78_09845 (A0A1A9LFM5)
  beta-D-fructose 1,6-bisphosphate = D-glyceraldehyde 3-phosphate + dihydroxyacetone phosphate [RHEA:14729]

Sub-pathway: D-glyceraldehyde 3-phosphate from glycerone phosphate
Step 1 of 1: triose-phosphate isomerase (EC 5.3.1.1). Genes: tpiA (A7A78_09590, A0A1A9LGD5)
  D-glyceraldehyde 3-phosphate = dihydroxyacetone phosphate [RHEA:18585]

Sub-pathway: pyruvate from D-glyceraldehyde 3-phosphate
Step 2 of 5: phosphoglycerate kinase (EC 2.7.2.3). Genes: pgk (A7A78_04100, A0A1A9LDH0)
  (2R)-3-phosphoglycerate + ATP = (2R)-3-phospho-glyceroyl phosphate + ADP [RHEA:14801]
Step 3 of 5: phosphoglycerate mutase (2,3-diphosphoglycerate-dependent) (EC 5.4.2.11); phosphoglycerate mutase (2,3-diphosphoglycerate-independent) (EC 5.4.2.12). Genes: gpmI (A7A78_08895, A0A1A9LFX3)
  (2R)-2-phosphoglycerate = (2R)-3-phosphoglycerate [RHEA:15901]
Step 4 of 5: phosphopyruvate hydratase (EC 4.2.1.11). Genes: eno (A7A78_07680, A0A1A9L9Y5)
  (2R)-2-phosphoglycerate = phosphoenolpyruvate + H2O [RHEA:10164]
Step 5 of 5: pyruvate kinase (EC 2.7.1.40). Genes: A7A78_06065 (A0A1A9LB12)
  pyruvate + ATP = phosphoenolpyruvate + ADP + H(+) [RHEA:18157]
